Regulon: Carubv10017540m.g targets
Species: Capsella rubella
Database: PlantRegMap
Method: promoter motif matches that lie in conserved elements or pass the FunTFBS conservation filter

Targets with a functional binding site (FunTFBS) (18):
Carubv10004967m.g, Carubv10005203m.g, Carubv10005898m.g, Carubv10007029m.g, Carubv10011306m.g, Carubv10013228m.g, Carubv10013608m.g, Carubv10015108m.g, Carubv10015638m.g, Carubv10016094m.g, Carubv10016253m.g, Carubv10017184m.g, Carubv10022005m.g, Carubv10024784m.g, Carubv10025557m.g, Carubv10027055m.g, Carubv10027189m.g, Carubv10027986m.g

Targets with a motif in a conserved element (83):
Carubv10000276m.g, Carubv10000595m.g, Carubv10001203m.g, Carubv10001563m.g, Carubv10002566m.g, Carubv10002852m.g, Carubv10003407m.g, Carubv10004079m.g, Carubv10004275m.g, Carubv10004382m.g, Carubv10004468m.g, Carubv10004844m.g, Carubv10005024m.g, Carubv10005241m.g, Carubv10005277m.g, Carubv10005602m.g, Carubv10006658m.g, Carubv10007121m.g, Carubv10007856m.g, Carubv10008675m.g, Carubv10008804m.g, Carubv10009506m.g, Carubv10009904m.g, Carubv10010027m.g, Carubv10011207m.g,
Carubv10011862m.g, Carubv10011871m.g, Carubv10011993m.g, Carubv10012300m.g, Carubv10012757m.g, Carubv10012761m.g, Carubv10012933m.g, Carubv10013232m.g, Carubv10013587m.g, Carubv10013855m.g, Carubv10014129m.g, Carubv10014159m.g, Carubv10014561m.g, Carubv10015670m.g, Carubv10015880m.g, Carubv10015973m.g, Carubv10016366m.g, Carubv10016378m.g, Carubv10016391m.g, Carubv10016720m.g, Carubv10016799m.g, Carubv10017582m.g, Carubv10018530m.g, Carubv10018674m.g, Carubv10019617m.g,
Carubv10019659m.g, Carubv10019729m.g, Carubv10020013m.g, Carubv10020319m.g, Carubv10020323m.g, Carubv10020723m.g, Carubv10021441m.g, Carubv10021639m.g, Carubv10021841m.g, Carubv10021859m.g, Carubv10023106m.g, Carubv10023261m.g, Carubv10023612m.g, Carubv10023616m.g, Carubv10023895m.g, Carubv10024743m.g, Carubv10024766m.g, Carubv10024782m.g, Carubv10025015m.g, Carubv10025165m.g, Carubv10025209m.g, Carubv10025833m.g, Carubv10025983m.g, Carubv10026377m.g, Carubv10026483m.g,
Carubv10026490m.g, Carubv10026622m.g, Carubv10026856m.g, Carubv10027017m.g, Carubv10028000m.g, Carubv10028094m.g, Carubv10028380m.g, Carubv10028613m.g
